Organism: Chara braunii. Proteins placed by automatic annotation (unreviewed entries).

Other members. Genes: CBR_g30851 (A0A388JXT7), CBR_g50442 (A0A388M6P9), CBR_g55862 (A0A388MD89)

Pathway: protein neddylation (protein modification) in Chara braunii.
